One subsystem of EMBL GEMs Micromonospora pattaloongensis DSM 45245, a genome-scale metabolic model of Micromonospora pattaloongensis DSM 45245: 3 reactions and 2 genes.
The model file names no subsystems; reactions are grouped by the subsystem or pathway that their identifiers have in BiGG, VMH, KEGG or MetaCyc, so a group may be only a fragment of its pathway.

1. Nicotinate-mononucleotide adenylyltransferase, EC 6.3.5.1
   ATP + Deamino-NAD+ + L-Glutamine + H2O => AMP + L-Glutamate + H+ + NAD+ + Diphosphate  (cytosol)
   Genes: WP_091557002.1

2. Nicotinamide ribonucleotide phosphohydrolase, EC 3.1.3.5
   H2O + NMN => Phosphate + N Ribosylnicotinamide C11H15N2O5  (cytosol)

3. Purine nucleoside phosphorylase, EC 2.4.2.1
   Phosphate + N Ribosylnicotinamide C11H15N2O5 <=> H+ + Nicotinamide + Alpha-D-Ribose 1-phosphate  (cytosol)
   Genes: WP_091551469.1

Genes: WP_091557002.1, WP_091551469.1

Subsystem: NAD Metabolism